Organism: Belnapia rosea. Proteins placed by automatic annotation (unreviewed entries).

Sub-pathway: 5-phospho-alpha-D-ribose 1-diphosphate from D-ribose 5-phosphate (route I)
Step 1 of 1: ribose-phosphate diphosphokinase (EC 2.7.6.1). Genes: prs (SAMN04487779_100987, A0A1G6VKV3)
  D-ribose 5-phosphate + ATP = 5-phospho-alpha-D-ribose 1-diphosphate + AMP + H(+) [RHEA:15609]

Sub-pathway: 5-phospho-alpha-D-ribose 1-diphosphate from D-ribose 5-phosphate (route II)
Step 3 of 3: ribose 1,5-bisphosphate phosphokinase (EC 2.7.4.23). Genes: phnN (SAMN04487779_1001734, A0A1G6L2U5)
  alpha-D-ribose 1,5-bisphosphate + ATP = 5-phospho-alpha-D-ribose 1-diphosphate + ADP [RHEA:20109]

Not placed at a step:
Member: phosphopentomutase (EC 5.4.2.7). Genes: deoB (SAMN04487779_10393, A0A1G7D4D0)
  2-deoxy-alpha-D-ribose 1-phosphate = 2-deoxy-D-ribose 5-phosphate [RHEA:27658]
  alpha-D-ribose 1-phosphate = D-ribose 5-phosphate [RHEA:18793]

Pathway: 5-phospho-alpha-D-ribose 1-diphosphate biosynthesis (metabolic intermediate biosynthesis) in Belnapia rosea.
